Non-phosphorylated Entner-Doudoroff pathway in Thalassovita gelatinovora NEB572

Genome GCF_012295595.1 (Alphaproteobacteria); 8 of 11 orthologous groups present.

- Gdh, Glucose 1-dehydrogenase (COG1063; EC 1.1.1.47): HFZ77_RS14625 (WP_233487549.1, 394 aa)
- Gld, Glucose 1-dehydrogenase (COG2303; EC 1.1.5.9): HFZ77_RS06985 (WP_058261838.1, 552 aa), HFZ77_RS07895 (WP_058261998.1, 537 aa), HFZ77_RS12155 (WP_058262220.1, 526 aa), HFZ77_RS13400 (WP_058263024.1, 529 aa)
- Gnl, Gluconolactonase (COG3386; EC 3.1.1.17): HFZ77_RS19075 (WP_074647167.1, 284 aa)
- Gad, Gluconate dehydratase (COG4948; EC 4.2.1.39): HFZ77_RS07755 (WP_058261970.1, 410 aa), HFZ77_RS14915 (WP_058264116.1, 321 aa)
- CutA, Glyceraldehyde dehydrogenase large chain (COG1529; EC 1.2.99.8): HFZ77_RS04185 (WP_058263322.1, 791 aa), HFZ77_RS04320 (WP_058263345.1, 915 aa), HFZ77_RS06060 (WP_058262616.1, 946 aa), HFZ77_RS07685 (WP_058261960.1, 746 aa), HFZ77_RS11205 (WP_058261520.1, 805 aa), HFZ77_RS18245 (WP_058261705.1, 769 aa)
- CutB, Glyceraldehyde dehydrogenase medium chain (COG1319; EC 1.2.99.8): HFZ77_RS04180 (WP_058263321.1, 260 aa), HFZ77_RS04325 (WP_233487501.1, 280 aa), HFZ77_RS11195 (WP_058261518.1, 284 aa)
- CutC, Glyceraldehyde dehydrogenase small chain (COG2080; EC 1.2.99.8): HFZ77_RS04190 (WP_058263494.1, 161 aa), HFZ77_RS04320 (WP_058263345.1, 915 aa), HFZ77_RS06055 (WP_058262615.1, 173 aa), HFZ77_RS07680 (WP_058262399.1, 152 aa), HFZ77_RS11200 (WP_058261519.1, 164 aa)
- GckA, Glycerate 2-kinase (COG2379; EC 2.7.1.165): HFZ77_RS09970 (WP_058261303.1, 422 aa)
Not found in this genome: GntK (COG3265), GntF (COG1070), GarK (COG1929)
